DTMP biosynthesis via salvage pathway in Mastacembelus armatus

Class: Pyrimidine metabolism. Proteins placed by automatic annotation (unreviewed entries).

Sub-pathway: dTMP from thymine
Step 1 of 2: thymidine phosphorylase (EC 2.4.2.4); pyrimidine-nucleoside phosphorylase (EC 2.4.2.2). Genes: ENSMAMG00000018767.2 (A0A3Q3MYI6)
  thymidine + phosphate = 2-deoxy-alpha-D-ribose 1-phosphate + thymine [RHEA:16037]
